One subsystem of Gut microbiome atlas model msp_1350, a genome-scale metabolic model of unclassified Prevotella (metagenomic species pangenome msp_1350): 17 reactions.
The model file names no subsystems; reactions are grouped by the subsystem or pathway that their identifiers have in BiGG, VMH, KEGG or MetaCyc, so a group may be only a fragment of its pathway.

- UDP-glucose <-> UDP-galactose in the cytosol. UDPglucose 4-epimerase (EC 5.1.3.2), no gene assigned.
- H2O + Galactosylglycerol -> Glycerol + Galactose in the cytosol. Galactosylglycerol galactohydrolase (EC 3.2.1.22), no gene assigned.
- ATP + Galactose -> ADP + D-Galactose 1-phosphate in the cytosol. ATP:D-galactose 1-phosphotransferase (EC 2.7.1.6), no gene assigned.
- NADH + H+ + Galactose <-> NAD + Dulcose in the cytosol. D-Galactose:NAD+ 1-oxidoreductase (EC 1.1.1.21), no gene assigned.
- NADPH + H+ + Galactose <-> NADP + Dulcose in the cytosol. D-Galactose:NADP+ 1-oxidoreductase (EC 1.1.1.21), no gene assigned.
- H2O + Galactinol -> Galactose + L-Inositol in the cytosol. 1-alpha-D-Galactosyl-myo-inositol galactohydrolase (EC 3.2.1.22), no gene assigned.
- H2O + Epimelibiose -> Galactose + D-Mannose in the cytosol. Epimelibiose galactohydrolase (EC 3.2.1.22), no gene assigned.
- H2O + Melibiitol -> Galactose + Sorbitol in the cytosol. Melibiitol galactohydrolase (EC 3.2.1.22), no gene assigned.
- ATP + D-Tagatose 6-phosphate -> ADP + D-Tagatose 1,6-biphosphate in the cytosol. ATP:D-tagatose-6-phosphate 1-phosphotransferase (EC 2.7.1.11, 2.7.1.144, 2.7.1.145, 2.7.1.56), no gene assigned.
- ITP + D-Tagatose 6-phosphate <-> IDP + D-Tagatose 1,6-biphosphate in the cytosol. ITP:D-Tagatose 6-phosphate 1-phosphotransferase (EC 2.7.1.11), no gene assigned.
- CTP + D-Tagatose 6-phosphate -> CDP + D-Tagatose 1,6-biphosphate in the cytosol. CTP:D-Tagatose 6-phosphate 1-phosphotransferase (EC 2.7.1.11), no gene assigned.
- UTP + D-Tagatose 6-phosphate -> UDP + D-Tagatose 1,6-biphosphate in the cytosol. UTP:D-Tagatose 6-phosphate 1-phosphotransferase (EC 2.7.1.11), no gene assigned.
- H2O + Stachyose -> Galactose + Melitose in the cytosol. a-galactosidase (stachyose) (EC 3.2.1.22), no gene assigned.
- H2O + Melitose -> Sucrose + Galactose in the cytosol. Raffinose galactohydrolase (EC 3.2.1.22), no gene assigned.
- H2O + Sucrose -> D-Glucose + D-Fructose in the cytosol. alpha-D-Glucoside glucohydrolase (EC 3.2.1.20, 3.2.1.26, 3.2.1.48), no gene assigned.
- H2O + Manninotriose -> Galactose + Melibiose in the cytosol. rxn03838 (EC 3.2.1.22), no gene assigned.
- H2O + Melibiose -> D-Glucose + Galactose in the cytosol. alpha-D-Glucoside glucohydrolase (EC 3.2.1.20, 3.2.1.22), no gene assigned.

Subsystem: Galactose metabolism